L-threonine degradation via oxydo-reductase pathway in Photobacterium aphoticum

Class: Amino-acid degradation. Proteins placed by automatic annotation (unreviewed entries).

Sub-pathway: glycine from L-threonine
Step 1 of 2: L-threonine 3-dehydrogenase (EC 1.1.1.103). Genes: tdh (ABT58_01460, A0A0J1GTJ7)
  L-threonine + NAD(+) = (2S)-2-amino-3-oxobutanoate + NADH + H(+) [RHEA:13161]
Step 2 of 2: glycine C-acetyltransferase (EC 2.3.1.29). Genes: kbl (ABT58_01465, A0A0J1GSQ7)
  glycine + acetyl-CoA = (2S)-2-amino-3-oxobutanoate + CoA [RHEA:20736]
